Target: CT62
Organism: Homo sapiens
Evidence: text mining, prediction, high-throughput screens or automatic expansion of pathway diagrams; not curated as such by hand
Identifier: P0C5K7
Protein name: Cancer/testis antigen 62

Text-mined or predicted regulation:
- Transcription factors without a cited paper, each regulates transcription of CT62: CTCF [ENCODE-proximal, HOCOMOCO, JASPAR, PAZAR, DoRothEA confidence C]; E2F1 [ENCODE-proximal]; E2F4, STAT1, TFAP2C [PAZAR, DoRothEA confidence D]; FOXA1 [ARACNe-GTEx, PAZAR, DoRothEA confidence D]